Organism: Brassica oleracea
Source: MapMan bin assignment (PLAZA 5.0)

Subgroup 1 (2):
BolC4t24551H, BolC8t48040H

Subgroup 2 (4):
BolC2t07349H, BolC1t03263H, BolC3t13827H, BolC9t58040H

Subgroup 3 (3):
BolC1t04820H, BolC5t30084H, BolC8t49336H

MapMan bin: Chromatin organisation > DNA methylation > cytosine methylation reader activities
Identifier: 12.5.4
Parent bin: Chromatin organisation > DNA methylation
Child terms with annotated genes: Chromatin organisation > DNA methylation > cytosine methylation reader activities > methylation reader (MBD1-4/12) (2); Chromatin organisation > DNA methylation > cytosine methylation reader activities > methylation reader (MBD5-6) (4); Chromatin organisation > DNA methylation > cytosine methylation reader activities > methylation reader (MBD10-11) (3)
